A KEGG organism pathway
Organism: Enterococcus gilvus (Prokaryotes > Bacteria > Bacilli > Enterococcus)
The steps and any description are KEGG's general ones. This genome's genes are matched to them by orthology.

Reaction sequence 1:
Step 1: L-Serine <=> O-Acetyl-L-serine. L-Serine + Acetyl-CoA <=> O-Acetyl-L-serine + CoA (R00586, EC 2.3.1.30). Catalysed by serine O-acetyltransferase: cysE (EGCR1_13205).
Step 2: O-Acetyl-L-serine + Hydrogen sulfide => L-Cysteine. O-Acetyl-L-serine + Hydrogen sulfide <=> L-Cysteine + Acetate (R00897, EC 2.5.1.47). Catalysed by cysteine synthase: cysK (EGCR1_06020), EGCR1_11660.

Reaction sequence 2 (genes listed for only part of it):
Step 1: L-Aspartate => 4-Phospho-L-aspartate. ATP + L-Aspartate <=> ADP + 4-Phospho-L-aspartate (R00480, EC 2.7.2.4). Catalysed by aspartate kinase: EGCR1_01395.
Step 2: 4-Phospho-L-aspartate => L-Aspartate 4-semialdehyde. L-Aspartate 4-semialdehyde + Orthophosphate + NADP+ <=> 4-Phospho-L-aspartate + NADPH + H+ (R02291, EC 1.2.1.11). Catalysed by aspartate-semialdehyde dehydrogenase: EGCR1_01070.
Step 3: L-Aspartate 4-semialdehyde <=> L-Homoserine. L-Homoserine + NAD+ <=> L-Aspartate 4-semialdehyde + NADH + H+ (R01773, EC 1.1.1.3). Catalysed by homoserine dehydrogenase: EGCR1_01880. Alternatively: L-Homoserine + NADP+ <=> L-Aspartate 4-semialdehyde + NADPH + H+ (R01775, EC 1.1.1.3). Catalysed by homoserine dehydrogenase: EGCR1_01880.
Step 4: L-Homoserine <=> O-Succinyl-L-homoserine. Succinyl-CoA + L-Homoserine <=> CoA + O-Succinyl-L-homoserine (R01777, EC 2.3.1.46). Catalysed by homoserine O-succinyltransferase/O-acetyltransferase: EGCR1_01900.
Step 5: O-Succinyl-L-homoserine => L-Cystathionine. Reaction R03260. No gene is listed for this step.
Step 6: From the product of step 3: L-Homoserine => O-Phospho-L-homoserine. ATP + L-Homoserine <=> ADP + O-Phospho-L-homoserine (R01771, EC 2.7.1.39). Catalysed by homoserine kinase: EGCR1_01890.
Step 7: O-Phospho-L-homoserine => L-Cystathionine. Reaction R13363. No gene is listed for this step.
Step 8: L-Cystathionine => L-Homocysteine. L-Cystathionine + H2O <=> L-Homocysteine + Ammonia + Pyruvate (R01286, EC 4.4.1.13). Catalysed by cysteine-S-conjugate beta-lyase: EGCR1_14415, EGCR1_09870; cysteine-S-conjugate beta-lyase: EGCR1_01195, EGCR1_16535.
Step 9: L-Homocysteine => L-Methionine. Reaction R00946 or R04405. No gene is listed for this step.

Reaction sequence 3 (genes listed for only part of it):
Step 1: L-Methionine => S-Adenosyl-L-methionine. Orthophosphate + Diphosphate + S-Adenosyl-L-methionine <=> ATP + L-Methionine + H2O (R00177, EC 2.5.1.6). Catalysed by S-adenosylmethionine synthetase: EGCR1_10765.
Step 2: S-Adenosyl-L-methionine <=> S-Adenosyl-L-homocysteine (R10404, EC 2.1.1.-). Catalysed by putative AdoMet-dependent methyltransferase: EGCR1_11655.
Step 3: S-Adenosyl-L-homocysteine => S-Ribosyl-L-homocysteine. S-Adenosyl-L-homocysteine + H2O <=> S-Ribosyl-L-homocysteine + Adenine (R00194, EC 3.2.2.9). Catalysed by adenosylhomocysteine nucleosidase: EGCR1_10600.
Step 4: S-Ribosyl-L-homocysteine => L-Homocysteine. S-Ribosyl-L-homocysteine <=> (S)-4,5-Dihydroxypentane-2,3-dione + L-Homocysteine (R01291, EC 4.4.1.21). Catalysed by S-ribosylhomocysteine lyase: EGCR1_11650.
Step 5: L-Homocysteine => L-Cystathionine. Reaction R10305. No gene is listed for this step.
Step 6: L-Cystathionine <=> L-Cysteine. Reaction R01001. No gene is listed for this step.

Further reactions:
* 5'-Methylthioadenosine => 5-Methylthio-D-ribose. 5'-Methylthioadenosine + H2O <=> Adenine + 5-Methylthio-D-ribose (R01401, EC 3.2.2.9). Catalysed by adenosylhomocysteine nucleosidase: EGCR1_10600.
* 5-Methylthio-D-ribose => S-Methyl-5-thio-D-ribose 1-phosphate. ATP + 5-Methylthio-D-ribose <=> ADP + S-Methyl-5-thio-D-ribose 1-phosphate (R04143, EC 2.7.1.100). Catalysed by 5-methylthioribose kinase: EGCR1_12830.
* S-Methyl-5-thio-D-ribose 1-phosphate <=> S-Methyl-5-thio-D-ribulose 1-phosphate (R04420, EC 5.3.1.23). Catalysed by methylthioribose-1-phosphate isomerase: EGCR1_12835.
* S-Adenosyl-L-methionine => S-Adenosyl-L-homocysteine. S-Adenosyl-L-methionine + DNA cytosine <=> S-Adenosyl-L-homocysteine + 5-Methylcytosine in DNA (R04858, EC 2.1.1.37). Catalysed by DNA (cytosine-5)-methyltransferase 1: dcm (EGCR1_04005), dcm (EGCR1_07285).
* L-Methionine => Methanethiol. L-Methionine + H2O <=> Methanethiol + Ammonia + 2-Oxobutanoate (R00654, EC 4.4.1.11). Catalysed by methionine-gamma-lyase: EGCR1_11810.
* Methanethiol => L-Methionine. O-Acetyl-L-homoserine + Methanethiol <=> L-Methionine + Acetate (R00651, EC 2.5.1.49). Catalysed by O-acetylhomoserine (thiol)-lyase: EGCR1_01895.
* L-Homoserine => O-Acetyl-L-homoserine. Acetyl-CoA + L-Homoserine <=> CoA + O-Acetyl-L-homoserine (R01776, EC 2.3.1.31). Catalysed by homoserine O-succinyltransferase/O-acetyltransferase: EGCR1_01900.
* O-Acetyl-L-homoserine => L-Homocysteine. O-Acetyl-L-homoserine + Hydrogen sulfide <=> L-Homocysteine + Acetate (R01287, EC 2.5.1.49). Catalysed by O-acetylhomoserine (thiol)-lyase: EGCR1_01895.
* O-Acetyl-L-homoserine => L-Homocysteine. O-Acetyl-L-homoserine + Thiosulfate + Thioredoxin + H+ <=> L-Homocysteine + Sulfite + Thioredoxin disulfide + Acetate (R02026). Catalysed by O-acetylhomoserine (thiol)-lyase: EGCR1_01895.
* 2-Oxobutanoate <=> (S)-2-Aminobutanoate. (S)-2-Aminobutanoate + 2-Oxoglutarate <=> 2-Oxobutanoate + L-Glutamate (R10991, EC 2.6.1.42). Catalysed by branched-chain amino acid aminotransferase: EGCR1_05185.
* (S)-2-Aminobutanoate => gamma-L-Glutamyl-L-2-aminobutyrate. ATP + L-Glutamate + (S)-2-Aminobutanoate <=> ADP + Orthophosphate + gamma-L-Glutamyl-L-2-aminobutyrate (R10993, EC 6.3.2.2). Catalysed by glutamate---cysteine ligase: EGCR1_13715.
* L-Cysteine <=> Pyruvate. L-Cysteine + H2O <=> Hydrogen sulfide + Pyruvate + Ammonia (R00782, EC 4.4.1.13). Catalysed by cysteine-S-conjugate beta-lyase: EGCR1_14415, EGCR1_09870; cysteine-S-conjugate beta-lyase: EGCR1_01195, EGCR1_16535.
* 3-Sulfino-L-alanine <=> L-Alanine + Sulfur dioxide (R00863, EC 4.1.1.12). Catalysed by aspartate 4-decarboxylase: aspD (EGCR1_18225), EGCR1_11780.
* Mercaptopyruvate => 3-Mercaptolactate. 3-Mercaptolactate + NAD+ <=> Mercaptopyruvate + NADH + H+ (R03104, EC 1.1.1.27). Catalysed by L-lactate dehydrogenase: EGCR1_02915, EGCR1_10985.
* Mercaptopyruvate => Pyruvate. Mercaptopyruvate + Thioredoxin <=> Hydrogen sulfide + Pyruvate + Thioredoxin disulfide (R03105, EC 2.8.1.2). Catalysed by thiosulfate/3-mercaptopyruvate sulfurtransferase: EGCR1_11295, EGCR1_18795.
* L-Cysteine <=> D-Cysteine (R00903, EC 5.1.1.10). Catalysed by amino-acid racemase: EGCR1_00695.
* L-Cystine => Thiocysteine. L-Cystine + H2O <=> Pyruvate + Ammonia + Thiocysteine (R02408, EC 4.4.1.13). Catalysed by cysteine-S-conjugate beta-lyase: EGCR1_14415, EGCR1_09870; cysteine-S-conjugate beta-lyase: EGCR1_01195, EGCR1_16535.
* L-Serine => Dehydroalanine. L-Serine <=> Dehydroalanine + H2O (R00590, EC 4.3.1.17). Catalysed by L-serine dehydratase: sdaAA (EGCR1_02750), sdaAB (EGCR1_02755), EGCR1_00810.
* O-Phospho-L-serine <=> 3-Phosphonooxypyruvate. O-Phospho-L-serine + 2-Oxoglutarate <=> 3-Phosphonooxypyruvate + L-Glutamate (R04173, EC 2.6.1.52). Catalysed by phosphoserine aminotransferase: EGCR1_14385.
* 3-Phosphonooxypyruvate <=> 3-Phospho-D-glycerate. 3-Phospho-D-glycerate + NAD+ <=> 3-Phosphonooxypyruvate + NADH + H+ (R01513, EC 1.1.1.95). Catalysed by D-3-phosphoglycerate dehydrogenase / 2-oxoglutarate reductase: EGCR1_13855, EGCR1_14390, EGCR1_12795.
* O-Phospho-L-serine => L-Cysteine. O-Phospho-L-serine + Hydrogen sulfide <=> L-Cysteine + Orthophosphate (R07274, EC 2.5.1.47). Catalysed by cysteine synthase: cysK, EGCR1_11660.
* L-Methionine S-oxide => L-Methionine. L-Methionine + Thioredoxin disulfide + H2O <=> L-Methionine S-oxide + Thioredoxin (R02025, EC 1.8.4.14). Catalysed by L-methionine (R)-S-oxide reductase: EGCR1_06845.

This pathway is Cysteine and methionine metabolism - Enterococcus gilvus.
KEGG pathway egv00270
Class: Metabolism > Amino acid metabolism

Modules complete in this genome:
* Cysteine biosynthesis, serine => cysteine (M00021)
